Siroheme biosynthesis in Polaribacter gangjinensis

Class: Porphyrin-containing compound metabolism. Proteins placed by automatic annotation (unreviewed entries).

Sub-pathway: sirohydrochlorin from precorrin-2
Step 1 of 1: precorrin-2 dehydrogenase (EC 1.3.1.76). Genes: BTO13_07565 (A0A2S7WBW2)
  precorrin-2 + NAD(+) = sirohydrochlorin + NADH + 2 H(+) [RHEA:15613]
